Cysteine and methionine metabolism - Cuculus canorus (common cuckoo)
KEGG pathway cuca00270
Organism: Cuculus canorus (common cuckoo) (Eukaryotes > Animals > Birds > other Neoaves)
Genes are placed on KEGG's reference pathway by orthology. The organism may not use every step.
Only part of this genome's gene assignments is listed here.
Class: Metabolism > Amino acid metabolism

Methionine degradation (module M00035, complete in this genome)
1. L-Methionine => S-Adenosyl-L-methionine. Orthophosphate + Diphosphate + S-Adenosyl-L-methionine <=> ATP + L-Methionine + H2O (R00177, EC 2.5.1.6). Catalysed by S-adenosylmethionine synthetase: MAT2B (104062922), MAT1A (104063038), MAT2A (104063194).
2. S-Adenosyl-L-methionine => S-Adenosyl-L-homocysteine. S-Adenosyl-L-methionine + DNA cytosine <=> S-Adenosyl-L-homocysteine + 5-Methylcytosine in DNA (R04858, EC 2.1.1.37). Catalysed by DNA (cytosine-5)-methyltransferase 3: DNMT3A (104061804).
3. S-Adenosyl-L-homocysteine => L-Homocysteine. S-Adenosyl-L-homocysteine + H2O <=> Adenosine + L-Homocysteine (R00192, EC 3.13.2.1). Catalysed by adenosylhomocysteinase: AHCYL1 (104058973), AHCYL2 (104061376), AHCY (104063218).
4. L-Serine + L-Homocysteine => L-Cystathionine. L-Serine + L-Homocysteine <=> L-Cystathionine + H2O (R01290, EC 4.2.1.22). Catalysed by cystathionine beta-synthase: 104059240, 104059241.

Methionine salvage pathway (module M00034, partly present)
1. L-Methionine => S-Adenosyl-L-methionine. Reaction R00177 (MAT2B, MAT1A, MAT2A), as in step 1 of module M00035.
2. S-Adenosyl-L-methionine => S-Adenosylmethioninamine. S-Adenosyl-L-methionine + H+ <=> S-Adenosylmethioninamine + CO2 (R00178, EC 4.1.1.50). Catalysed by S-adenosylmethionine decarboxylase: AMD1 (104062745).
3. S-Adenosylmethioninamine => 5'-Methylthioadenosine. S-Adenosylmethioninamine + Putrescine <=> 5'-Methylthioadenosine + Spermidine (R01920, EC 2.5.1.16). Catalysed by spermidine synthase: SRM (104060595).
4. 5'-Methylthioadenosine => 5-Methylthio-D-ribose. Reaction R01401.
5. 5-Methylthio-D-ribose => S-Methyl-5-thio-D-ribose 1-phosphate. Reaction R04143.
Alternative to steps 4-5: 5'-Methylthioadenosine => S-Methyl-5-thio-D-ribose 1-phosphate. 5'-Methylthioadenosine + Orthophosphate <=> Adenine + S-Methyl-5-thio-D-ribose 1-phosphate (R01402, EC 2.4.2.28). Catalysed by 5'-methylthioadenosine phosphorylase: MTAP (104059514); purine-nucleoside/S-methyl-5'-thioadenosine phosphorylase / adenosine deaminase: LACC1 (104056511).
6. S-Methyl-5-thio-D-ribose 1-phosphate => S-Methyl-5-thio-D-ribulose 1-phosphate. Reaction R04420.
7. S-Methyl-5-thio-D-ribulose 1-phosphate => 2,3-Diketo-5-methylthiopentyl-1-phosphate. S-Methyl-5-thio-D-ribulose 1-phosphate <=> 2,3-Diketo-5-methylthiopentyl-1-phosphate + H2O (R07392, EC 4.2.1.109). Catalysed by methylthioribulose-1-phosphate dehydratase: APIP (104068934).
8. 2,3-Diketo-5-methylthiopentyl-1-phosphate => 2-Hydroxy-3-keto-5-methylthiopentenyl-1-phosphate. Reaction R07393.
9. 2-Hydroxy-3-keto-5-methylthiopentenyl-1-phosphate => 1,2-Dihydroxy-5-(methylthio)pent-1-en-3-one. Reaction R07394.
Alternative to steps 8-9: 2,3-Diketo-5-methylthiopentyl-1-phosphate => 1,2-Dihydroxy-5-(methylthio)pent-1-en-3-one. 2,3-Diketo-5-methylthiopentyl-1-phosphate + H2O <=> 1,2-Dihydroxy-5-(methylthio)pent-1-en-3-one + Orthophosphate (R07395, EC 3.1.3.77). Catalysed by enolase-phosphatase E1: ENOPH1 (104058666).
10. 1,2-Dihydroxy-5-(methylthio)pent-1-en-3-one => 4-Methylthio-2-oxobutanoic acid. 1,2-Dihydroxy-5-(methylthio)pent-1-en-3-one + Oxygen <=> 4-Methylthio-2-oxobutanoic acid + Formate (R07364, EC 1.13.11.54). Catalysed by 1,2-dihydroxy-3-keto-5-methylthiopentene dioxygenase: ADI1 (104057937).
11. 4-Methylthio-2-oxobutanoic acid => L-Methionine. 4-Methylthio-2-oxobutanoic acid + L-Glutamate <=> L-Methionine + 2-Oxoglutarate (R07396, EC 2.6.1.5). Catalysed by tyrosine aminotransferase: TAT (104061244).

Further reactions
L-Cystathionine => L-Homocysteine. L-Cystathionine + H2O <=> L-Homocysteine + Ammonia + Pyruvate (R01286, EC 4.4.1.13). Catalysed by kynurenine---oxoglutarate transaminase / cysteine-S-conjugate beta-lyase / glutamine---phenylpyruvate transaminase: KYAT3 (104055289), KYAT1 (104066790).
L-Homocysteine => L-Methionine. 5-Methyltetrahydrofolate + L-Homocysteine <=> Tetrahydrofolate + L-Methionine (R00946, EC 2.1.1.13). Catalysed by 5-methyltetrahydrofolate--homocysteine methyltransferase: MTR (104060354).
L-Cystathionine <=> L-Cysteine. L-Cystathionine + H2O <=> L-Cysteine + Ammonia + 2-Oxobutanoate (R01001, EC 4.4.1.1). Catalysed by cystathionine gamma-lyase: CTH (104066601).
4-Methylthio-2-oxobutanoic acid => L-Methionine. L-Methionine + H2O + Oxygen <=> 4-Methylthio-2-oxobutanoic acid + Ammonia + Hydrogen peroxide (R00648, EC 1.4.3.2). Catalysed by L-amino-acid oxidase: IL4I1 (104059733).
S-Adenosyl-L-methionine => S-Adenosyl-L-homocysteine. S-Adenosyl-L-methionine + Glycine <=> S-Adenosyl-L-homocysteine + Sarcosine (R00367, EC 2.1.1.20). Catalysed by glycine N-methyltransferase: GNMT (104060738).
S-Adenosylmethioninamine => 5'-Methylthioadenosine. S-Adenosylmethioninamine + Spermidine <=> 5'-Methylthioadenosine + Spermine (R02869, EC 2.5.1.22). Catalysed by spermine synthase: SMS (104063378).
1,2-Dihydroxy-5-(methylthio)pent-1-en-3-one => 3-(Methylthio)propanoate. 1,2-Dihydroxy-5-(methylthio)pent-1-en-3-one + Oxygen <=> 3-(Methylthio)propanoate + Formate + CO (R07363, EC 1.13.11.53). Catalysed by 1,2-dihydroxy-3-keto-5-methylthiopentene dioxygenase: ADI1.
L-Homocysteine => L-Methionine. Betaine + L-Homocysteine <=> N,N-Dimethylglycine + L-Methionine (R02821, EC 2.1.1.5). Catalysed by betaine-homocysteine S-methyltransferase: 104064002.
2-Oxobutanoate <=> (S)-2-Aminobutanoate. (S)-2-Aminobutanoate + 2-Oxoglutarate <=> 2-Oxobutanoate + L-Glutamate (R10991, EC 2.6.1.42). Catalysed by branched-chain amino acid aminotransferase: BCAT1 (104058536), 128849802.
(S)-2-Aminobutanoate => gamma-L-Glutamyl-L-2-aminobutyrate. ATP + L-Glutamate + (S)-2-Aminobutanoate <=> ADP + Orthophosphate + gamma-L-Glutamyl-L-2-aminobutyrate (R10993, EC 6.3.2.2). Catalysed by glutamate---cysteine ligase catalytic subunit: GCLC (104065325); glutamate---cysteine ligase regulatory subunit: GCLM (104061577).
gamma-L-Glutamyl-L-2-aminobutyrate => Ophthalmate. ATP + gamma-L-Glutamyl-L-2-aminobutyrate + Glycine <=> ADP + Orthophosphate + Ophthalmate (R10994, EC 6.3.2.3). Catalysed by glutathione synthase: GSS (104063227).
2-Oxobutanoate <=> (S)-2-Aminobutanoate. L-Alanine + 2-Oxobutanoate <=> Pyruvate + (S)-2-Aminobutanoate (R10992, EC 2.6.1.44). Catalysed by alanine-glyoxylate transaminase / (R)-3-amino-2-methylpropionate-pyruvate transaminase: AGXT2 (104063847).
L-Cysteine <=> Pyruvate. L-Cysteine + H2O <=> Hydrogen sulfide + Pyruvate + Ammonia (R00782, EC 4.4.1.1, 4.4.1.13). Catalysed by kynurenine---oxoglutarate transaminase / cysteine-S-conjugate beta-lyase / glutamine---phenylpyruvate transaminase: KYAT3, KYAT1; cystathionine gamma-lyase: CTH.
L-Cysteine => 3-Sulfino-L-alanine. L-Cysteine + Oxygen <=> 3-Sulfino-L-alanine (R00893, EC 1.13.11.20). Catalysed by cysteine dioxygenase: CDO1 (104061053).
3-Sulfino-L-alanine => 3-Sulfinylpyruvate. 3-Sulfino-L-alanine + 2-Oxoglutarate <=> 3-Sulfinylpyruvate + L-Glutamate (R02619, EC 2.6.1.1). Catalysed by aspartate aminotransferase, cytoplasmic: GOT1 (104059775); aspartate aminotransferase, mitochondrial: GOT2 (104068335).
L-Cysteine <=> Mercaptopyruvate. L-Cysteine + 2-Oxoglutarate <=> Mercaptopyruvate + L-Glutamate (R00895, EC 2.6.1.3). Catalysed by cysteine transaminase: CISD1 (104066519).
Mercaptopyruvate => 3-Mercaptolactate. 3-Mercaptolactate + NAD+ <=> Mercaptopyruvate + NADH + H+ (R03104, EC 1.1.1.27). Catalysed by L-lactate dehydrogenase: LDHB (104067078), 104068890.
Mercaptopyruvate => Pyruvate. Mercaptopyruvate + Thioredoxin <=> Hydrogen sulfide + Pyruvate + Thioredoxin disulfide (R03105, EC 2.8.1.2). Catalysed by thiosulfate/3-mercaptopyruvate sulfurtransferase: MPST (104065859), TST (104065904).
L-Cysteine <=> Mercaptopyruvate. L-Cysteine + 2-Oxoglutarate <=> Mercaptopyruvate + Glutamate (R00896, EC 2.6.1.1). Catalysed by aspartate aminotransferase, cytoplasmic: GOT1; aspartate aminotransferase, mitochondrial: GOT2.
L-Cysteate <=> 3-Sulfopyruvate. L-Cysteate + 2-Oxoglutarate <=> 3-Sulfopyruvate + L-Glutamate (R02433, EC 2.6.1.1). Catalysed by aspartate aminotransferase, cytoplasmic: GOT1; aspartate aminotransferase, mitochondrial: GOT2.
L-Cystine => Thiocysteine. L-Cystine + H2O <=> Pyruvate + Ammonia + Thiocysteine (R02408, EC 4.4.1.1, 4.4.1.13). Catalysed by kynurenine---oxoglutarate transaminase / cysteine-S-conjugate beta-lyase / glutamine---phenylpyruvate transaminase: KYAT3, KYAT1; cystathionine gamma-lyase: CTH.
L-Serine => Dehydroalanine. L-Serine <=> Dehydroalanine + H2O (R00590, EC 4.3.1.17). Catalysed by L-serine/L-threonine ammonia-lyase: SDSL (128853934).
O-Phospho-L-serine <=> 3-Phosphonooxypyruvate. O-Phospho-L-serine + 2-Oxoglutarate <=> 3-Phosphonooxypyruvate + L-Glutamate (R04173, EC 2.6.1.52). Catalysed by phosphoserine aminotransferase: PSAT1 (104058409).
3-Phosphonooxypyruvate <=> 3-Phospho-D-glycerate. 3-Phospho-D-glycerate + NAD+ <=> 3-Phosphonooxypyruvate + NADH + H+ (R01513, EC 1.1.1.95). Catalysed by D-3-phosphoglycerate dehydrogenase / 2-oxoglutarate reductase: PHGDH (104063319).
(2R)-3-Sulfolactate <=> 3-Sulfopyruvate. (2R)-3-Sulfolactate + NAD+ <=> 3-Sulfopyruvate + NADH + H+ (R07136, EC 1.1.1.37). Catalysed by malate dehydrogenase: MDH1 (104055457); malate dehydrogenase: MDH2 (104058616).

Modules complete in this genome
Methionine degradation (M00035)
Cysteine biosynthesis, homocysteine + serine => cysteine (M00338)
